Pimeloyl-CoA biosynthesis in Methanocaldococcus bathoardescens

Class: Metabolic intermediate metabolism. Proteins placed by automatic annotation (unreviewed entries).

Sub-pathway: pimeloyl-CoA from pimelate
Step 1 of 1: 6-carboxyhexanoate--CoA ligase (EC 6.2.1.14). Genes: bioW (JH146_0329, A0A076LI31)
  heptanedioate + ATP + CoA = 6-carboxyhexanoyl-CoA + AMP + diphosphate [RHEA:14781]
